Ubiquinone biosynthesis in Hartmannibacter diazotrophicus E19T

Genome GCF_900231165.1 (Alphaproteobacteria); 4 of 9 orthologous groups present.

- UbiA, 4-hydroxybenzoate polyprenyltransferase (COG0382; EC 2.5.1.39): HDIA_RS05520 (WP_099555120.1, 317 aa), HDIA_RS22345 (WP_099558160.1, 479 aa)
- UbiH, 2-polyprenyl-6-methoxyphenol hydroxylase (COG0654; EC 1.14.13.240): HDIA_RS00605 (WP_099553418.1, 503 aa), HDIA_RS01450 (WP_099553697.1, 390 aa), HDIA_RS10275 (WP_197708125.1, 407 aa), HDIA_RS12325 (WP_099556434.1, 391 aa), HDIA_RS13980 (WP_281259949.1, 404 aa), HDIA_RS20245 (WP_099557802.1, 412 aa)
- AarF, Probable protein kinase of UbiI (COG0661): HDIA_RS18475 (WP_099557505.1, 434 aa), HDIA_RS24455 (WP_099558605.1, 517 aa)
- UbiG, 2-polyprenyl-6-hydroxyphenol methylase (COG2227; EC 2.1.1.222): HDIA_RS04435 (WP_099554741.1, 418 aa), HDIA_RS05290 (WP_099555043.1, 320 aa), HDIA_RS18970 (WP_099557589.1, 249 aa)
Not found in this genome: UbiC (COG3161), UbiD (COG0043), UbiX (COG0163), COQ7 (COG2941), COQ4 (COG5031)
